Organism: Davidia involucrata
Source: MapMan bin assignment (PLAZA 5.0)

Genes assigned to this bin (5):
Dinv25154, Dinv28890, Dinv34522, Dinv44037, Dinv43598

MapMan bin: Protein modification > phosphorylation > CMGC protein kinase superfamily > CK-II protein kinase heterodimer > regulatory subunit beta
Identifier: 18.4.3.9.2
Parent bin: Protein modification > phosphorylation > CMGC protein kinase superfamily > CK-II protein kinase heterodimer
